13-LOX and 13-HPL pathway

Organism: Sesamum indicum
Source: Plant Reactome R-SIN-1119618; GO: lipoxygenase pathway (GO:0019372)

Inferred computationally, by protein orthology, from the curated rice pathway; names of forms and residue numbers follow that pathway's proteins.

Part of: Secondary metabolism

Steps (the source gives no order):

Reaction 1: Lipoxygenase
LINA + O2 => 13-HPOD
Compartment: cytosol
Where:
  LINA = linoleic acid
  13-HPOD = 13(S)-HPODE

Reaction 2: O2+linolenate->13-HPOT
ALA + O2 => 13-HPOT
Compartment: cytosol
Catalysed by: Linoleate 13S-lipoxygenase., linoleate 13S-lipoxygenase activity (EC 1.13.11.12)
Where:
  ALA = alpha-linolenic acid
  13-HPOT = (9Z,11E,13S,15Z)-13-hydroperoxyoctadeca-9,11,15-trienoic acid
  Linoleate 13S-lipoxygenase. = any of Homologues of lipoxygenase protein (LOC_OS03G08220.1), SIN_1009797
  Homologues of lipoxygenase protein (LOC_OS03G08220.1) = any of LOC105163615, SIN_1010450
Follows, from another pathway: a phosphatidylcholine+H2O->a 1-acyl-2-lyso-glycerophosphocholine+linolenate (in Jasmonic acid biosynthesis)

Genes (3): LOC105163615, SIN_1009797, SIN_1010450